# Riboflavin metabolism - Mycolicibacter virginiensis
KEGG pathway mvm00740
Organism: Mycolicibacter virginiensis (Prokaryotes > Bacteria > Actinomycetota > Mycolicibacter)
Projected from a reference pathway through KEGG orthologs, so not all of it need apply to this organism.
Class: Metabolism > Metabolism of cofactors and vitamins

Riboflavin biosynthesis, plants and bacteria, GTP => riboflavin/FMN/FAD (module M00125, partly present)
1. GTP => 2,5-Diamino-6-(5-phospho-D-ribosylamino)pyrimidin-4(3H)-one. GTP + 4 H2O <=> Formate + 2,5-Diamino-6-(5-phospho-D-ribosylamino)pyrimidin-4(3H)-one + 2 Orthophosphate (R00425, EC 3.5.4.25). Catalysed by 3,4-dihydroxy 2-butanone 4-phosphate synthase / GTP cyclohydrolase II: MJO54_12760.
2. 2,5-Diamino-6-(5-phospho-D-ribosylamino)pyrimidin-4(3H)-one => 5-Amino-6-(5'-phosphoribosylamino)uracil. 2,5-Diamino-6-(5-phospho-D-ribosylamino)pyrimidin-4(3H)-one + H2O <=> 5-Amino-6-(5'-phosphoribosylamino)uracil + Ammonia (R03459, EC 3.5.4.26). Catalysed by diaminohydroxyphosphoribosylaminopyrimidine deaminase / 5-amino-6-(5-phosphoribosylamino)uracil reductase: ribD (MJO54_12780).
3. 5-Amino-6-(5'-phosphoribosylamino)uracil => 5-Amino-6-(5'-phospho-D-ribitylamino)uracil. 5-Amino-6-(5'-phospho-D-ribitylamino)uracil + NADP+ <=> 5-Amino-6-(5'-phosphoribosylamino)uracil + NADPH + H+ (R03458, EC 1.1.1.193). Catalysed by diaminohydroxyphosphoribosylaminopyrimidine deaminase / 5-amino-6-(5-phosphoribosylamino)uracil reductase: ribD.
4. 5-Amino-6-(5'-phospho-D-ribitylamino)uracil => 5-Amino-6-(1-D-ribitylamino)uracil. Reaction R07280. No gene is listed for this step.
5. New starting compound: D-Ribulose 5-phosphate => L-3,4-Dihydroxybutan-2-one 4-phosphate. D-Ribulose 5-phosphate <=> L-3,4-Dihydroxybutan-2-one 4-phosphate + Formate (R07281, EC 4.1.99.12). Catalysed by 3,4-dihydroxy 2-butanone 4-phosphate synthase / GTP cyclohydrolase II: MJO54_12760.
6. 5-Amino-6-(1-D-ribitylamino)uracil + L-3,4-Dihydroxybutan-2-one 4-phosphate => 6,7-Dimethyl-8-(D-ribityl)lumazine. 5-Amino-6-(1-D-ribitylamino)uracil + L-3,4-Dihydroxybutan-2-one 4-phosphate <=> 6,7-Dimethyl-8-(D-ribityl)lumazine + 2 H2O + Orthophosphate (R04457, EC 2.5.1.78). Catalysed by 6,7-dimethyl-8-ribityllumazine synthase: ribH (MJO54_12755).
7. 6,7-Dimethyl-8-(D-ribityl)lumazine => Riboflavin. 2 6,7-Dimethyl-8-(D-ribityl)lumazine <=> Riboflavin + 5-Amino-6-(1-D-ribitylamino)uracil (R00066, EC 2.5.1.9). Catalysed by riboflavin synthase: MJO54_12765.
8. Riboflavin => FMN. ATP + Riboflavin <=> ADP + FMN (R00549, EC 2.7.1.26). Catalysed by riboflavin kinase / FMN adenylyltransferase: MJO54_14500.
9. FMN => FAD. ATP + FMN <=> Diphosphate + FAD (R00161, EC 2.7.7.2). Catalysed by riboflavin kinase / FMN adenylyltransferase: MJO54_14500.

Further reactions
* Reduced FMN => Dimethylbenzimidazole. Reduced FMN + Oxygen <=> Dimethylbenzimidazole + D-Erythrose 4-phosphate + H2O (R09083, EC 1.13.11.79). Catalysed by 5,6-dimethylbenzimidazole synthase: bluB (MJO54_01520).
* Dimethylallyl phosphate + Reduced FMN => Prenylated FMNH2. Dimethylallyl phosphate + Reduced FMN <=> Prenylated FMNH2 + Orthophosphate (R11225, EC 2.5.1.129). Catalysed by flavin prenyltransferase: MJO54_11450.
* FMN => Reduced FMN. Reduced FMN + NADP+ <=> FMN + NADPH + H+ (R05706, EC 1.5.1.38). Catalysed by FMN reductase: MJO54_01080.
